# Ribosome biogenesis in eukaryotes - Drosophila ananassae
KEGG pathway dan03008
Organism: Drosophila ananassae (Eukaryotes > Animals > Insects > Diptera)
Projected from a reference pathway through KEGG orthologs, so not all of it need apply to this organism.
Class: Genetic Information Processing > Translation

## Genes
  CkIIbeta2 (6495111): casein kinase II subunit beta' [K03115]
  CkIIbeta (6503142): casein kinase II subunit beta isoform X4 [K03115]
  CkIIalpha (6493877): casein kinase II subunit alpha [K03097; EC 2.7.11.1]
  Mat89Ba (6499323): nucleolar protein 6 [K14544]
  6497113: ribosomal RNA-processing protein 7 homolog A [K14545]
  6495239: WD repeat-containing protein 43 [K14546]
  6500170: WD repeat-containing protein 36 [K14554]
  6494630: transducin beta-like protein 3 [K14555]
  6505725: WD repeat-containing protein 3 [K14556]
  6496615: periodic tryptophan protein 2 homolog [K14558]
  6495977: U3 small nucleolar ribonucleoprotein protein IMP3 [K14560]
  6500668: U3 small nucleolar ribonucleoprotein protein IMP4 [K14561]
  Fib (6494168): rRNA 2'-O-methyltransferase fibrillarin [K14563; EC 2.1.1.-]
  Nop56 (6499364): nucleolar protein 56 [K14564]
  nop5 (6497294): nucleolar protein 58 [K14565]
  hoip (6505442): NHP2-like protein 1 homolog [K12845]
  Nop60B (6494245): H/ACA ribonucleoprotein complex subunit 4 [K11131; EC 5.4.99.-]
  NHP2 (6507805): H/ACA ribonucleoprotein complex subunit 2-like protein [K11129]
  Nop10 (6493952): H/ACA ribonucleoprotein complex subunit 3 [K11130]
  Bka (6497496): rRNA-processing protein FCF1 homolog [K14566]
  drosha (6496482): ribonuclease 3 [K03685; EC 3.1.26.3]
  6503800: ribosomal RNA small subunit methyltransferase NEP1 [K14568; EC 2.1.1.260]
  6506586: ribosome biogenesis protein BMS1 homolog [K14569]
  l(1)G0020 (6501889): RNA cytidine acetyltransferase [K14521; EC 2.3.1.-]
  Rtc1 (6505260): probable RNA 3'-terminal phosphate cyclase-like protein [K11108]
  Pop1 (6503685): ribonucleases P/MRP protein subunit POP1 [K01164; EC 3.1.26.5]
  Pop4 (6502415): uncharacterized protein LOC6502415 [K03538; EC 3.1.26.5]
  Pop5 (6507035): ribonuclease P/MRP protein subunit POP5 [K03537; EC 3.1.26.5]
  Rpp30 (6507125): ribonuclease P protein subunit p30 [K03539; EC 3.1.26.5]
  6499098: RNA exonuclease 1 homolog [K14570; EC 3.1.-.-]
  Rexo5 (6506184): small RNA degrading nuclease 5 [K14570; EC 3.1.-.-]
  pcm (6503195): 5'-3' exoribonuclease 1 isoform X1 [K12618; EC 3.1.13.-]
  Rat1 (6498242): 5'-3' exoribonuclease 2 homolog [K12619; EC 3.1.13.-]
  Non1 (6495925): nucleolar GTP-binding protein 1 [K06943]
  Ns2 (6496090): nucleolar GTP-binding protein 2 [K14537]
  Ns1 (6500692): guanine nucleotide-binding protein-like 3 homolog [K14538]
  6494666: midasin [K14572]
  6494772: RNA-binding protein 28 [K14573]
  6493211: RNA-binding protein NOB1 [K11883]
  Ran (6503097): GTP-binding nuclear protein Ran [K07936]
  6506723: GTP-binding nuclear protein Ran [K07936]
  emb (6498044): exportin-1 [K14290]
  Nmd3 (6504648): 60S ribosomal export protein NMD3 [K07562]
  Nxt1 (6495309): NTF2-related export protein [K14285]
  eIF6 (26513868): eukaryotic translation initiation factor 6 [K03264]
  Sbds (6506189): ribosome maturation protein SBDS [K14574]
  6506549: elongation factor-like GTPase 1 [K14536; EC 3.6.5.-]
  Ns3 (6503962): large subunit GTPase 1 homolog [K14539; EC 3.6.1.-]
  6498463: ATPase family protein 2 homolog [K14575]
  Ak6 (6494334): adenylate kinase isoenzyme 6 homolog [K18532; EC 2.7.4.3]
  RIOK1 (6507160): serine/threonine-protein kinase RIO1 [K07178; EC 2.7.11.1]
  RIOK2 (6500343): serine/threonine-protein kinase rio2 [K07179; EC 2.7.11.1]
  116655355: small subunit ribosomal RNA [K01979]
  116655356: small subunit ribosomal RNA [K01979]
  116655475: small subunit ribosomal RNA [K01979]
  116655480: small subunit ribosomal RNA [K01979]
  116655481: small subunit ribosomal RNA [K01979]
  116655483: small subunit ribosomal RNA [K01979]
  116655484: small subunit ribosomal RNA [K01979]
  116655485: small subunit ribosomal RNA [K01979]
  116655493: small subunit ribosomal RNA [K01979]
  116655495: small subunit ribosomal RNA [K01979]
  116655501: small subunit ribosomal RNA [K01979]
  116655502: small subunit ribosomal RNA [K01979]
  116655503: small subunit ribosomal RNA [K01979]
  116655509: small subunit ribosomal RNA [K01979]
  116655510: small subunit ribosomal RNA [K01979]
  116655515: small subunit ribosomal RNA [K01979]
  116655516: small subunit ribosomal RNA [K01979]
  116655519: small subunit ribosomal RNA [K01979]
  116655525: small subunit ribosomal RNA [K01979]
  116655526: small subunit ribosomal RNA [K01979]
  116655528: small subunit ribosomal RNA [K01979]
  116655529: small subunit ribosomal RNA [K01979]
  116655530: small subunit ribosomal RNA [K01979]
  116655531: small subunit ribosomal RNA [K01979]
  116655532: small subunit ribosomal RNA [K01979]
  116655542: small subunit ribosomal RNA [K01979]
  116655543: small subunit ribosomal RNA [K01979]
  116655544: small subunit ribosomal RNA [K01979]
  116655545: small subunit ribosomal RNA [K01979]
  116655546: small subunit ribosomal RNA [K01979]
  116655581: small subunit ribosomal RNA [K01979]
  116655587: small subunit ribosomal RNA [K01979]
  116655588: small subunit ribosomal RNA [K01979]
  116655592: small subunit ribosomal RNA [K01979]
  116655597: small subunit ribosomal RNA [K01979]
  116655598: small subunit ribosomal RNA [K01979]
  116655599: small subunit ribosomal RNA [K01979]
  116655600: small subunit ribosomal RNA [K01979]
  116655601: small subunit ribosomal RNA [K01979]
  116655611: small subunit ribosomal RNA [K01979]
  116655612: small subunit ribosomal RNA [K01979]
  116655613: small subunit ribosomal RNA [K01979]
  116655614: small subunit ribosomal RNA [K01979]
  116655621: small subunit ribosomal RNA [K01979]
  116655623: small subunit ribosomal RNA [K01979]
  116655629: small subunit ribosomal RNA [K01979]
  116655630: small subunit ribosomal RNA [K01979]
  116655661: small subunit ribosomal RNA [K01979]
  116655667: small subunit ribosomal RNA [K01979]
  116655668: small subunit ribosomal RNA [K01979]
  116656282: small subunit ribosomal RNA [K01979]
  116656283: small subunit ribosomal RNA [K01979]
  116656306: small subunit ribosomal RNA [K01979]
  116656307: small subunit ribosomal RNA [K01979]
  116656308: small subunit ribosomal RNA [K01979]
  116656309: small subunit ribosomal RNA [K01979]
  116656310: small subunit ribosomal RNA [K01979]
  116656312: small subunit ribosomal RNA [K01979]
  116656313: small subunit ribosomal RNA [K01979]
  116656314: small subunit ribosomal RNA [K01979]
  116656315: small subunit ribosomal RNA [K01979]
  116656316: small subunit ribosomal RNA [K01979]
  116656317: small subunit ribosomal RNA [K01979]
  116656318: small subunit ribosomal RNA [K01979]
  116656319: small subunit ribosomal RNA [K01979]
  116656320: small subunit ribosomal RNA [K01979]
  116656321: small subunit ribosomal RNA [K01979]
  116656323: small subunit ribosomal RNA [K01979]
  116656324: small subunit ribosomal RNA [K01979]
  116656325: small subunit ribosomal RNA [K01979]
  116656326: small subunit ribosomal RNA [K01979]
  116656520: small subunit ribosomal RNA [K01979]
  116656525: small subunit ribosomal RNA [K01979]
  116656526: small subunit ribosomal RNA [K01979]
  6492772: small subunit ribosomal RNA [K01979]
  116655474: 5.8S ribosomal RNA [K01986]
  116655479: 5.8S ribosomal RNA [K01986]
  116655482: 5.8S ribosomal RNA [K01986]
  116655490: 5.8S ribosomal RNA [K01986]
  116655491: 5.8S ribosomal RNA [K01986]
  116655492: 5.8S ribosomal RNA [K01986]
  116655494: 5.8S ribosomal RNA [K01986]
  116655499: 5.8S ribosomal RNA [K01986]
  116655500: 5.8S ribosomal RNA [K01986]
  116655507: 5.8S ribosomal RNA [K01986]
  116655508: 5.8S ribosomal RNA [K01986]
  116655511: 5.8S ribosomal RNA [K01986]
  116655514: 5.8S ribosomal RNA [K01986]
  116655518: 5.8S ribosomal RNA [K01986]
  116655523: 5.8S ribosomal RNA [K01986]
  116655524: 5.8S ribosomal RNA [K01986]
  116655527: 5.8S ribosomal RNA [K01986]
  116655537: 5.8S ribosomal RNA [K01986]
  116655538: 5.8S ribosomal RNA [K01986]
  116655539: 5.8S ribosomal RNA [K01986]
  116655540: 5.8S ribosomal RNA [K01986]
  116655541: 5.8S ribosomal RNA [K01986]
  116655552: 5.8S ribosomal RNA [K01986]
  116655553: 5.8S ribosomal RNA [K01986]
  116655554: 5.8S ribosomal RNA [K01986]
  116655580: 5.8S ribosomal RNA [K01986]
  116655586: 5.8S ribosomal RNA [K01986]
  116655589: 5.8S ribosomal RNA [K01986]
  116655591: 5.8S ribosomal RNA [K01986]
  116655596: 5.8S ribosomal RNA [K01986]
  116655607: 5.8S ribosomal RNA [K01986]
  116655608: 5.8S ribosomal RNA [K01986]
  116655609: 5.8S ribosomal RNA [K01986]
  116655610: 5.8S ribosomal RNA [K01986]
  116655618: 5.8S ribosomal RNA [K01986]
  116655619: 5.8S ribosomal RNA [K01986]
  116655620: 5.8S ribosomal RNA [K01986]
  116655622: 5.8S ribosomal RNA [K01986]
  116655627: 5.8S ribosomal RNA [K01986]
  116655628: 5.8S ribosomal RNA [K01986]
  116655660: 5.8S ribosomal RNA [K01986]
  116655665: 5.8S ribosomal RNA [K01986]
  116655666: 5.8S ribosomal RNA [K01986]
  116656281: 5.8S ribosomal RNA [K01986]
  116656285: 5.8S ribosomal RNA [K01986]
  116656290: 5.8S ribosomal RNA [K01986]
  116656291: 5.8S ribosomal RNA [K01986]
  116656292: 5.8S ribosomal RNA [K01986]
  116656293: 5.8S ribosomal RNA [K01986]
  116656294: 5.8S ribosomal RNA [K01986]
  116656295: 5.8S ribosomal RNA [K01986]
  116656296: 5.8S ribosomal RNA [K01986]
  116656297: 5.8S ribosomal RNA [K01986]
  116656298: 5.8S ribosomal RNA [K01986]
  116656299: 5.8S ribosomal RNA [K01986]
  116656300: 5.8S ribosomal RNA [K01986]
  116656301: 5.8S ribosomal RNA [K01986]
  116656302: 5.8S ribosomal RNA [K01986]
  116656303: 5.8S ribosomal RNA [K01986]
  116656304: 5.8S ribosomal RNA [K01986]
  116656311: 5.8S ribosomal RNA [K01986]
  116656322: 5.8S ribosomal RNA [K01986]
  116656333: 5.8S ribosomal RNA [K01986]
  116656373: 5.8S ribosomal RNA [K01986]
  116656375: 5.8S ribosomal RNA [K01986]
  116656516: 5.8S ribosomal RNA [K01986]
  116656519: 5.8S ribosomal RNA [K01986]
  116656522: 5.8S ribosomal RNA [K01986]
  116656524: 5.8S ribosomal RNA [K01986]
  6492774: 5.8S ribosomal RNA [K01986]
  6492775: 5.8S ribosomal RNA [K01986]
  6492782: 5.8S ribosomal RNA [K01986]
  6492791: 5.8S ribosomal RNA [K01986]
  6492794: 5.8S ribosomal RNA [K01986]
  6492804: 5.8S ribosomal RNA [K01986]
  6492807: 5.8S ribosomal RNA [K01986]
  6492839: 5.8S ribosomal RNA [K01986]
  6492841: 5.8S ribosomal RNA [K01986]
  116655357: large subunit ribosomal RNA [K01982]
  116655486: large subunit ribosomal RNA [K01982]
  116655487: large subunit ribosomal RNA [K01982]
  116655488: large subunit ribosomal RNA [K01982]
  116655489: large subunit ribosomal RNA [K01982]
  116655496: large subunit ribosomal RNA [K01982]
  116655497: large subunit ribosomal RNA [K01982]
  116655504: large subunit ribosomal RNA [K01982]
  116655505: large subunit ribosomal RNA [K01982]
  116655512: large subunit ribosomal RNA [K01982]
  116655517: large subunit ribosomal RNA [K01982]
  116655547: large subunit ribosomal RNA [K01982]
  116655548: large subunit ribosomal RNA [K01982]
  116655549: large subunit ribosomal RNA [K01982]
  116655550: large subunit ribosomal RNA [K01982]
  116655551: large subunit ribosomal RNA [K01982]
  116655582: large subunit ribosomal RNA [K01982]
  116655583: large subunit ribosomal RNA [K01982]
  116655584: large subunit ribosomal RNA [K01982]
  116655593: large subunit ribosomal RNA [K01982]
  116655602: large subunit ribosomal RNA [K01982]
  116655603: large subunit ribosomal RNA [K01982]
  116655604: large subunit ribosomal RNA [K01982]
  116655605: large subunit ribosomal RNA [K01982]
  116655615: large subunit ribosomal RNA [K01982]
  116655616: large subunit ribosomal RNA [K01982]
  116655617: large subunit ribosomal RNA [K01982]
  116655624: large subunit ribosomal RNA [K01982]
  116655625: large subunit ribosomal RNA [K01982]
  116655626: large subunit ribosomal RNA [K01982]
  116655662: large subunit ribosomal RNA [K01982]
  116655663: large subunit ribosomal RNA [K01982]
  116655664: large subunit ribosomal RNA [K01982]
  116656327: large subunit ribosomal RNA [K01982]
  116656328: large subunit ribosomal RNA [K01982]
  116656329: large subunit ribosomal RNA [K01982]
  116656330: large subunit ribosomal RNA [K01982]
  116656331: large subunit ribosomal RNA [K01982]
  116656332: large subunit ribosomal RNA [K01982]
  116656517: large subunit ribosomal RNA [K01982]
  116656521: large subunit ribosomal RNA [K01982]
  116656523: large subunit ribosomal RNA [K01982]
  116656527: large subunit ribosomal RNA [K01982]
  116654980: 5S ribosomal RNA [K01981]
  116654985: 5S ribosomal RNA [K01981]
  116654986: 5S ribosomal RNA [K01981]
  116654988: 5S ribosomal RNA [K01981]
  116654989: 5S ribosomal RNA [K01981]
  116654990: 5S ribosomal RNA [K01981]
  116654991: 5S ribosomal RNA [K01981]
  116654992: 5S ribosomal RNA [K01981]
  116654993: 5S ribosomal RNA [K01981]
  116654994: 5S ribosomal RNA [K01981]
  116654995: 5S ribosomal RNA [K01981]
  116654996: 5S ribosomal RNA [K01981]
  116654997: 5S ribosomal RNA [K01981]
  116654998: 5S ribosomal RNA [K01981]
  116654999: 5S ribosomal RNA [K01981]
  116655000: 5S ribosomal RNA [K01981]
  116655001: 5S ribosomal RNA [K01981]
  116655002: 5S ribosomal RNA [K01981]
  116655003: 5S ribosomal RNA [K01981]
  116655005: 5S ribosomal RNA [K01981]
  116656090: 5S ribosomal RNA [K01981]
  116656091: 5S ribosomal RNA [K01981]
  116656092: 5S ribosomal RNA [K01981]
  116656093: 5S ribosomal RNA [K01981]
  116656094: 5S ribosomal RNA [K01981]
  116656095: 5S ribosomal RNA [K01981]
  116656096: 5S ribosomal RNA [K01981]
  116656097: 5S ribosomal RNA [K01981]
  116656098: 5S ribosomal RNA [K01981]
  116656099: 5S ribosomal RNA [K01981]
  116656100: 5S ribosomal RNA [K01981]
  116656101: 5S ribosomal RNA [K01981]
  116656102: 5S ribosomal RNA [K01981]
  116656103: 5S ribosomal RNA [K01981]
  116656104: 5S ribosomal RNA [K01981]
  116656105: 5S ribosomal RNA [K01981]
  116656106: 5S ribosomal RNA [K01981]
  116656107: 5S ribosomal RNA [K01981]
  116656108: 5S ribosomal RNA [K01981]
  116656109: 5S ribosomal RNA [K01981]
  116656110: 5S ribosomal RNA [K01981]
  116656111: 5S ribosomal RNA [K01981]
  116656112: 5S ribosomal RNA [K01981]
  116656113: 5S ribosomal RNA [K01981]
  116656114: 5S ribosomal RNA [K01981]
  116656115: 5S ribosomal RNA [K01981]
  116656116: 5S ribosomal RNA [K01981]
  116656117: 5S ribosomal RNA [K01981]
  116656118: 5S ribosomal RNA [K01981]
  116656119: 5S ribosomal RNA [K01981]
  116656120: 5S ribosomal RNA [K01981]
  116656121: 5S ribosomal RNA [K01981]
  116656122: 5S ribosomal RNA [K01981]
  116656123: 5S ribosomal RNA [K01981]
  116656124: 5S ribosomal RNA [K01981]
  116656125: 5S ribosomal RNA [K01981]
  116656126: 5S ribosomal RNA [K01981]
  116656127: 5S ribosomal RNA [K01981]
  116656128: 5S ribosomal RNA [K01981]
  116656129: 5S ribosomal RNA [K01981]
  116656130: 5S ribosomal RNA [K01981]
  116656131: 5S ribosomal RNA [K01981]
  116656132: 5S ribosomal RNA [K01981]
  116656133: 5S ribosomal RNA [K01981]
  116656134: 5S ribosomal RNA [K01981]
  116656135: 5S ribosomal RNA [K01981]
  116656136: 5S ribosomal RNA [K01981]
  116656137: 5S ribosomal RNA [K01981]
  116656138: 5S ribosomal RNA [K01981]
  116656139: 5S ribosomal RNA [K01981]
  116656145: 5S ribosomal RNA [K01981]
  116656146: 5S ribosomal RNA [K01981]
  116656147: 5S ribosomal RNA [K01981]
  116656148: 5S ribosomal RNA [K01981]
  116656149: 5S ribosomal RNA [K01981]
  116656150: 5S ribosomal RNA [K01981]
  116656151: 5S ribosomal RNA [K01981]
  116656152: 5S ribosomal RNA [K01981]
  116656153: 5S ribosomal RNA [K01981]
  116656154: 5S ribosomal RNA [K01981]
  116656155: 5S ribosomal RNA [K01981]
  116656156: 5S ribosomal RNA [K01981]
  116656157: 5S ribosomal RNA [K01981]
  116656158: 5S ribosomal RNA [K01981]
  116656159: 5S ribosomal RNA [K01981]
  116656160: 5S ribosomal RNA [K01981]
  116656161: 5S ribosomal RNA [K01981]
  116656162: 5S ribosomal RNA [K01981]
  116656163: 5S ribosomal RNA [K01981]
  116656164: 5S ribosomal RNA [K01981]
  116656165: 5S ribosomal RNA [K01981]
  116656166: 5S ribosomal RNA [K01981]
  116656167: 5S ribosomal RNA [K01981]
  116656168: 5S ribosomal RNA [K01981]
  116656169: 5S ribosomal RNA [K01981]
  6492842: 5S ribosomal RNA [K01981]
  6492846: 5S ribosomal RNA [K01981]
  6492847: 5S ribosomal RNA [K01981]
  6492848: 5S ribosomal RNA [K01981]
  6492849: 5S ribosomal RNA [K01981]
  6492850: 5S ribosomal RNA [K01981]
  6492851: 5S ribosomal RNA [K01981]
  6492852: 5S ribosomal RNA [K01981]
  6492854: 5S ribosomal RNA [K01981]
  6492856: 5S ribosomal RNA [K01981]
  6492857: 5S ribosomal RNA [K01981]
  6492858: 5S ribosomal RNA [K01981]
  6492859: 5S ribosomal RNA [K01981]
  6492860: 5S ribosomal RNA [K01981]
  6492861: 5S ribosomal RNA [K01981]
  6492862: 5S ribosomal RNA [K01981]
  6492863: 5S ribosomal RNA [K01981]
  6492864: 5S ribosomal RNA [K01981]
  6492865: 5S ribosomal RNA [K01981]
  6492866: 5S ribosomal RNA [K01981]
  6492867: 5S ribosomal RNA [K01981]
  6492868: 5S ribosomal RNA [K01981]
  6492869: 5S ribosomal RNA [K01981]
  6492870: 5S ribosomal RNA [K01981]
  6492873: 5S ribosomal RNA [K01981]
  6492874: 5S ribosomal RNA [K01981]
  6492875: 5S ribosomal RNA [K01981]
  6492876: 5S ribosomal RNA [K01981]
  6492877: 5S ribosomal RNA [K01981]
  6492878: 5S ribosomal RNA [K01981]
  6492879: 5S ribosomal RNA [K01981]
  6492880: 5S ribosomal RNA [K01981]
  6492881: 5S ribosomal RNA [K01981]
  6492882: 5S ribosomal RNA [K01981]
  6492883: 5S ribosomal RNA [K01981]
  6492884: 5S ribosomal RNA [K01981]
  6492885: 5S ribosomal RNA [K01981]
  6492886: 5S ribosomal RNA [K01981]
  6492887: 5S ribosomal RNA [K01981]
  6492888: 5S ribosomal RNA [K01981]
  6492889: 5S ribosomal RNA [K01981]
  6492892: 5S ribosomal RNA [K01981]
  6492894: 5S ribosomal RNA [K01981]
  6492896: 5S ribosomal RNA [K01981]
  6492897: 5S ribosomal RNA [K01981]
  6492900: 5S ribosomal RNA [K01981]
  6492903: 5S ribosomal RNA [K01981]
  6492904: 5S ribosomal RNA [K01981]
  6508181: small nucleolar RNA U3 [K14483]
  6508182: small nucleolar RNA U3 [K14483]
